A KEGG organism pathway
Organism: Reichenbachiella carrageenanivorans (Prokaryotes > Bacteria > Bacteroidota > Reichenbachiella)
Projected from a reference pathway through KEGG orthologs, so not all of it need apply to this organism.

Reaction sequence 1
(1) 5-Phospho-alpha-D-ribose 1-diphosphate + L-Glutamine => 5-Phosphoribosylamine. 5-Phosphoribosylamine + Diphosphate + L-Glutamate <=> L-Glutamine + 5-Phospho-alpha-D-ribose 1-diphosphate + H2O (R01072, EC 2.4.2.14). Catalysed by amidophosphoribosyltransferase: N7E81_00260.
(2) 5-Phosphoribosylamine => 5'-Phosphoribosylglycinamide. ATP + 5-Phosphoribosylamine + Glycine <=> ADP + Orthophosphate + 5'-Phosphoribosylglycinamide (R04144, EC 6.3.4.13). Catalysed by phosphoribosylamine---glycine ligase: purD (N7E81_05640).
(3) 5'-Phosphoribosylglycinamide => 5'-Phosphoribosyl-N-formylglycinamide. 10-Formyltetrahydrofolate + 5'-Phosphoribosylglycinamide <=> Tetrahydrofolate + 5'-Phosphoribosyl-N-formylglycinamide (R04325, EC 2.1.2.2). Catalysed by phosphoribosylglycinamide formyltransferase 1: purN (N7E81_03770).
(4) 5'-Phosphoribosyl-N-formylglycinamide => 2-(Formamido)-N1-(5'-phosphoribosyl)acetamidine. ATP + 5'-Phosphoribosyl-N-formylglycinamide + L-Glutamine + H2O <=> ADP + Orthophosphate + 2-(Formamido)-N1-(5'-phosphoribosyl)acetamidine + L-Glutamate (R04463, EC 6.3.5.3). Catalysed by phosphoribosylformylglycinamidine synthase: purL (N7E81_00145).
(5) 2-(Formamido)-N1-(5'-phosphoribosyl)acetamidine => Aminoimidazole ribotide. ATP + 2-(Formamido)-N1-(5'-phosphoribosyl)acetamidine <=> ADP + Orthophosphate + Aminoimidazole ribotide (R04208, EC 6.3.3.1). Catalysed by phosphoribosylformylglycinamidine cyclo-ligase: N7E81_05495.
(6) Aminoimidazole ribotide => 5-Carboxyamino-1-(5-phospho-D-ribosyl)imidazole. ATP + Aminoimidazole ribotide + HCO3- <=> ADP + Orthophosphate + 5-Carboxyamino-1-(5-phospho-D-ribosyl)imidazole (R07404, EC 6.3.4.18). Catalysed by 5-(carboxyamino)imidazole ribonucleotide synthase: N7E81_06245.
(7) 5-Carboxyamino-1-(5-phospho-D-ribosyl)imidazole <=> 1-(5-Phospho-D-ribosyl)-5-amino-4-imidazolecarboxylate (R07405, EC 5.4.99.18). Catalysed by 5-(carboxyamino)imidazole ribonucleotide mutase: purE (N7E81_06240).
(8) 1-(5-Phospho-D-ribosyl)-5-amino-4-imidazolecarboxylate <=> 1-(5'-Phosphoribosyl)-5-amino-4-(N-succinocarboxamide)-imidazole. ATP + 1-(5-Phospho-D-ribosyl)-5-amino-4-imidazolecarboxylate + L-Aspartate <=> ADP + Orthophosphate + 1-(5'-Phosphoribosyl)-5-amino-4-(N-succinocarboxamide)-imidazole (R04591, EC 6.3.2.6). Catalysed by phosphoribosylaminoimidazole-succinocarboxamide synthase: N7E81_08830.
(9) 1-(5'-Phosphoribosyl)-5-amino-4-(N-succinocarboxamide)-imidazole <=> 1-(5'-Phosphoribosyl)-5-amino-4-imidazolecarboxamide. 1-(5'-Phosphoribosyl)-5-amino-4-(N-succinocarboxamide)-imidazole <=> Fumarate + 1-(5'-Phosphoribosyl)-5-amino-4-imidazolecarboxamide (R04559, EC 4.3.2.2). Catalysed by adenylosuccinate lyase: purB (N7E81_05305).
(10) 1-(5'-Phosphoribosyl)-5-amino-4-imidazolecarboxamide => 1-(5'-Phosphoribosyl)-5-formamido-4-imidazolecarboxamide. 10-Formyltetrahydrofolate + 1-(5'-Phosphoribosyl)-5-amino-4-imidazolecarboxamide <=> Tetrahydrofolate + 1-(5'-Phosphoribosyl)-5-formamido-4-imidazolecarboxamide (R04560, EC 2.1.2.3). Catalysed by phosphoribosylaminoimidazolecarboxamide formyltransferase / IMP cyclohydrolase: purH (N7E81_03765).
(11) 1-(5'-Phosphoribosyl)-5-formamido-4-imidazolecarboxamide <=> IMP. IMP + H2O <=> 1-(5'-Phosphoribosyl)-5-formamido-4-imidazolecarboxamide (R01127, EC 3.5.4.10). Catalysed by phosphoribosylaminoimidazolecarboxamide formyltransferase / IMP cyclohydrolase: purH.

Reaction sequence 2
(1) IMP => Xanthosine 5'-phosphate. IMP + NAD+ + H2O <=> Xanthosine 5'-phosphate + NADH + H+ (R01130, EC 1.1.1.205). Catalysed by IMP dehydrogenase: guaB (N7E81_04705).
(2) Xanthosine 5'-phosphate => GMP. ATP + Xanthosine 5'-phosphate + Ammonia <=> AMP + Diphosphate + GMP (R01230, EC 6.3.5.2). Catalysed by GMP synthase (glutamine-hydrolysing): guaA (N7E81_11725). Alternatively: ATP + Xanthosine 5'-phosphate + L-Glutamine + H2O <=> AMP + Diphosphate + GMP + L-Glutamate (R01231, EC 6.3.5.2). Catalysed by GMP synthase (glutamine-hydrolysing): guaA.
(3) GMP <=> GDP. ATP + GMP <=> ADP + GDP (R00332, EC 2.7.4.8). Catalysed by guanylate kinase: gmk (N7E81_02590).
(4) GDP <=> GTP. ATP + GDP <=> ADP + GTP (R00330, EC 2.7.4.6). Catalysed by nucleoside-diphosphate kinase: N7E81_01365.

Reaction sequence 3
(1) IMP => N6-(1,2-Dicarboxyethyl)-AMP. GTP + IMP + L-Aspartate <=> GDP + Orthophosphate + N6-(1,2-Dicarboxyethyl)-AMP (R01135, EC 6.3.4.4). Catalysed by adenylosuccinate synthase: N7E81_09190.
(2) N6-(1,2-Dicarboxyethyl)-AMP => AMP. N6-(1,2-Dicarboxyethyl)-AMP <=> Fumarate + AMP (R01083, EC 4.3.2.2). Catalysed by adenylosuccinate lyase: purB.
(3) AMP <=> ADP. ATP + AMP <=> 2 ADP (R00127, EC 2.7.4.3). Catalysed by adenylate kinase: N7E81_03990.
(4) ADP <=> ATP. ATP + NDP <=> ADP + Nucleoside triphosphate (R00331, EC 2.7.4.6). Catalysed by nucleoside-diphosphate kinase: N7E81_01365.

Reaction sequence 4
(1) ADP => dADP. dADP + Thioredoxin disulfide + H2O <=> Thioredoxin + ADP (R02017, EC 1.17.4.1). Catalysed by ribonucleoside-diphosphate reductase alpha chain: N7E81_06665; ribonucleoside-diphosphate reductase beta chain: N7E81_06670.
(2) dADP <=> dATP. ATP + dADP <=> ADP + dATP (R01137, EC 2.7.4.6). Catalysed by nucleoside-diphosphate kinase: N7E81_01365.
(3) New starting compound: GDP => dGDP. dGDP + Thioredoxin disulfide + H2O <=> GDP + Thioredoxin (R02019, EC 1.17.4.1). Catalysed by ribonucleoside-diphosphate reductase alpha chain: N7E81_06665; ribonucleoside-diphosphate reductase beta chain: N7E81_06670.
(4) dGDP <=> dGTP. ATP + dGDP <=> ADP + dGTP (R01857, EC 2.7.4.6). Catalysed by nucleoside-diphosphate kinase: N7E81_01365.
(5) New starting compound: CDP => dCDP. dCDP + Thioredoxin disulfide + H2O <=> Thioredoxin + CDP (R02024, EC 1.17.4.1). Catalysed by ribonucleoside-diphosphate reductase alpha chain: N7E81_06665; ribonucleoside-diphosphate reductase beta chain: N7E81_06670.
(6) dCDP => dCTP. ATP + dCDP <=> ADP + dCTP (R02326, EC 2.7.4.6). Catalysed by nucleoside-diphosphate kinase: N7E81_01365.
(7) New starting compound: UDP => dUDP. dUDP + Thioredoxin disulfide + H2O <=> Thioredoxin + UDP (R02018, EC 1.17.4.1). Catalysed by ribonucleoside-diphosphate reductase alpha chain: N7E81_06665; ribonucleoside-diphosphate reductase beta chain: N7E81_06670.
(8) dUDP => dUTP. ATP + dUDP <=> ADP + dUTP (R02331, EC 2.7.4.6). Catalysed by nucleoside-diphosphate kinase: N7E81_01365.

Reaction sequence 5 (genes listed for only part of it)
(1) GMP => Guanosine. GMP + H2O <=> Guanosine + Orthophosphate (R01227, EC 3.1.3.5). Catalysed by 5'/3'-nucleotidase: surE (N7E81_15445).
(2) Guanosine <=> Guanine. Guanosine + Orthophosphate <=> Guanine + alpha-D-Ribose 1-phosphate (R02147, EC 2.4.2.1). Catalysed by purine-nucleoside phosphorylase: N7E81_13155.
(3) Guanine => Xanthine. Guanine + H2O <=> Xanthine + Ammonia (R01676, EC 3.5.4.3). Catalysed by guanine deaminase: N7E81_13830.
(4) Xanthine => Urate. Reaction R02103 or R02107. No gene is listed for this step.

Further reactions
IMP => Inosine. IMP + H2O <=> Inosine + Orthophosphate (R01126, EC 3.1.3.5). Catalysed by 5'/3'-nucleotidase: surE.
AMP => Adenosine. AMP + H2O <=> Adenosine + Orthophosphate (R00183, EC 3.1.3.5). Catalysed by 5'/3'-nucleotidase: surE.
Inosine <=> Hypoxanthine. Inosine + Orthophosphate <=> Hypoxanthine + alpha-D-Ribose 1-phosphate (R01863, EC 2.4.2.1). Catalysed by purine-nucleoside phosphorylase: N7E81_13155.
D-Ribose 5-phosphate => 5-Phospho-alpha-D-ribose 1-diphosphate. ATP + D-Ribose 5-phosphate <=> AMP + 5-Phospho-alpha-D-ribose 1-diphosphate (R01049, EC 2.7.6.1). Catalysed by ribose-phosphate pyrophosphokinase: N7E81_00155.
AMP => Adenine. AMP + H2O <=> Adenine + D-Ribose 5-phosphate (R00182, EC 3.2.2.4). Catalysed by AMP nucleosidase: N7E81_16120.
Adenine => Hypoxanthine. Adenine + H2O <=> Hypoxanthine + Ammonia (R01244, EC 3.5.4.2). Catalysed by adenine deaminase: ade (N7E81_07425).
Hypoxanthine => IMP. IMP + Diphosphate <=> Hypoxanthine + 5-Phospho-alpha-D-ribose 1-diphosphate (R01132, EC 2.4.2.8). Catalysed by hypoxanthine phosphoribosyltransferase: hpt (N7E81_03985).
Adenine <=> Deoxyadenosine. Deoxyadenosine + Orthophosphate <=> Adenine + 2-Deoxy-D-ribose 1-phosphate (R02557, EC 2.4.2.1). Catalysed by purine-nucleoside phosphorylase: N7E81_13155.
Deoxyadenosine => dAMP. ATP + Deoxyadenosine <=> ADP + dAMP (R02089, EC 2.7.1.76). Catalysed by deoxyadenosine/deoxycytidine kinase: N7E81_16225.
dAMP <=> dADP. ATP + dAMP <=> ADP + dADP (R01547, EC 2.7.4.3). Catalysed by adenylate kinase: N7E81_03990.
dAMP <=> Deoxyadenosine. dAMP + H2O <=> Deoxyadenosine + Orthophosphate (R02088, EC 3.1.3.5). Catalysed by 5'/3'-nucleotidase: surE.
Deoxyinosine <=> Hypoxanthine. Deoxyinosine + Orthophosphate <=> Hypoxanthine + 2-Deoxy-D-ribose 1-phosphate (R02748, EC 2.4.2.1). Catalysed by purine-nucleoside phosphorylase: N7E81_13155.
Adenosine <=> Adenine. Adenosine + Orthophosphate <=> Adenine + alpha-D-Ribose 1-phosphate (R01561, EC 2.4.2.1). Catalysed by purine-nucleoside phosphorylase: N7E81_13155.
Xanthine => Xanthosine 5'-phosphate. Xanthosine 5'-phosphate + Diphosphate <=> Xanthine + 5-Phospho-alpha-D-ribose 1-diphosphate (R02142, EC 2.4.2.8). Catalysed by hypoxanthine phosphoribosyltransferase: hpt.
Xanthosine 5'-phosphate => Xanthosine. Xanthosine 5'-phosphate + H2O <=> Xanthosine + Orthophosphate (R02719, EC 3.1.3.5). Catalysed by 5'/3'-nucleotidase: surE.
Xanthosine <=> Xanthine. Xanthosine + Orthophosphate <=> Xanthine + alpha-D-Ribose 1-phosphate (R02297, EC 2.4.2.1). Catalysed by purine-nucleoside phosphorylase: N7E81_13155.
ATP => 3',5'-Cyclic AMP. ATP <=> 3',5'-Cyclic AMP + Diphosphate (R00089, EC 4.6.1.1). Catalysed by adenylate cyclase: N7E81_06615.
Guanine => GMP. GMP + Diphosphate <=> Guanine + 5-Phospho-alpha-D-ribose 1-diphosphate (R01229, EC 2.4.2.8). Catalysed by hypoxanthine phosphoribosyltransferase: hpt.
dGTP => dGMP. dGTP + H2O <=> dGMP + Diphosphate (R01855, EC 3.6.1.-). Catalysed by XTP/dITP diphosphohydrolase: N7E81_01335.
dGMP <=> Deoxyguanosine. dGMP + H2O <=> Deoxyguanosine + Orthophosphate (R01968, EC 3.1.3.5). Catalysed by 5'/3'-nucleotidase: surE.
dGMP <=> dGDP. ATP + dGMP <=> ADP + dGDP (R02090, EC 2.7.4.8). Catalysed by guanylate kinase: gmk.
N6-Succino-2-amino-2'-deoxyadenylate => dZMP. N6-Succino-2-amino-2'-deoxyadenylate <=> dZMP + Fumarate (R12851, EC 4.3.2.2). Catalysed by adenylosuccinate lyase: purB.
dZMP => dZDP. dZMP + ATP <=> dZDP + ADP (R12852, EC 2.7.4.8). Catalysed by guanylate kinase: gmk.
dZDP => dZTP. dZDP + ATP <=> dZTP + ADP (R12853, EC 2.7.4.6). Catalysed by nucleoside-diphosphate kinase: N7E81_01365.
Deoxyguanosine <=> Guanine. Deoxyguanosine + Orthophosphate <=> Guanine + 2-Deoxy-D-ribose 1-phosphate (R01969, EC 2.4.2.1). Catalysed by purine-nucleoside phosphorylase: N7E81_13155.
dGTP => Deoxyguanosine. dGTP + H2O <=> Deoxyguanosine + Triphosphate (R01856, EC 3.1.5.1). Catalysed by dGTPase: N7E81_07405.
GTP => Guanosine 3'-diphosphate 5'-triphosphate. ATP + GTP <=> AMP + Guanosine 3'-diphosphate 5'-triphosphate (R00429, EC 2.7.6.5). Catalysed by GTP diphosphokinase / guanosine-3',5'-bis(diphosphate) 3'-diphosphatase: N7E81_09175.
Guanosine 3'-diphosphate 5'-triphosphate <=> Guanosine 3',5'-bis(diphosphate). Guanosine 3'-diphosphate 5'-triphosphate + H2O <=> Guanosine 3',5'-bis(diphosphate) + Orthophosphate (R03409, EC 3.6.1.11, 3.6.1.40). Catalysed by exopolyphosphatase / guanosine-5'-triphosphate,3'-diphosphate pyrophosphatase: N7E81_10400, N7E81_11155.
Guanosine 3',5'-bis(diphosphate) <=> GDP. Guanosine 3',5'-bis(diphosphate) + H2O <=> GDP + Diphosphate (R00336, EC 3.1.7.2). Catalysed by GTP diphosphokinase / guanosine-3',5'-bis(diphosphate) 3'-diphosphatase: N7E81_09175.
GTP => 3',5'-Cyclic GMP. GTP <=> 3',5'-Cyclic GMP + Diphosphate (R00434, EC 4.6.1.1). Catalysed by adenylate cyclase: N7E81_06615.
IDP <=> ITP. ATP + IDP <=> ADP + ITP (R00722, EC 2.7.4.6). Catalysed by nucleoside-diphosphate kinase: N7E81_01365.
ITP => IMP. ITP + H2O <=> IMP + Diphosphate (R00720, EC 3.6.1.66). Catalysed by XTP/dITP diphosphohydrolase: N7E81_01335.
alpha-D-Ribose 1-phosphate <=> D-Ribose 5-phosphate (R01057, EC 5.4.2.2). Catalysed by phosphoglucomutase: N7E81_18175.
XTP => Xanthosine 5'-phosphate. XTP + H2O <=> Xanthosine 5'-phosphate + Diphosphate (R02720, EC 3.6.1.66). Catalysed by XTP/dITP diphosphohydrolase: N7E81_01335.
dIDP <=> dITP. ATP + dIDP <=> ADP + dITP (R03530, EC 2.7.4.6). Catalysed by nucleoside-diphosphate kinase: N7E81_01365.
dITP => 2'-Deoxyinosine 5'-phosphate. dITP + H2O <=> 2'-Deoxyinosine 5'-phosphate + Diphosphate (R03531, EC 3.6.1.66). Catalysed by XTP/dITP diphosphohydrolase: N7E81_01335.
3'-AMP => Adenosine. 3'-AMP + H2O <=> Adenosine + Orthophosphate (R01562, EC 3.1.3.6). Catalysed by 5'/3'-nucleotidase: surE.
Guanosine 3'-phosphate => Guanosine. Guanosine 3'-phosphate + H2O <=> Guanosine + Orthophosphate (R02148, EC 3.1.3.6). Catalysed by 5'/3'-nucleotidase: surE.
Sulfate => Adenylyl sulfate. ATP + Sulfate <=> Diphosphate + Adenylyl sulfate (R00529, EC 2.7.7.4). Catalysed by sulfate adenylyltransferase subunit 1: N7E81_05810; sulfate adenylyltransferase subunit 2: cysD (N7E81_05815).
Adenylyl sulfate => 3'-Phosphoadenylyl sulfate. ATP + Adenylyl sulfate <=> ADP + 3'-Phosphoadenylyl sulfate (R00509, EC 2.7.1.25). Catalysed by adenylylsulfate kinase: cysC (N7E81_05820).

This pathway is Purine metabolism - Reichenbachiella carrageenanivorans.
KEGG pathway rcg00230
Class: Metabolism > Nucleotide metabolism

Modules complete in this genome
De novo purine biosynthesis, PRPP + glutamine => IMP (M00048)
Adenine ribonucleotide biosynthesis, IMP => ADP,ATP (M00049)
Guanine ribonucleotide biosynthesis, IMP => GDP,GTP (M00050)
Deoxyribonucleotide biosynthesis, ADP/GDP/CDP/UDP => dATP/dGTP/dCTP/dUTP (M00053)
PRPP biosynthesis, ribose-5P => PRPP (M00005)
